Seed development

Organism: Chara braunii
Source: Plant Reactome R-CBA-9623902; GO: seed development (GO:0048316)

Inferred computationally, by protein orthology, from the curated rice pathway; names of forms and residue numbers follow that pathway's proteins.

Parent pathway: Reproductive structure development
Sub-pathways:
- Regulatory network of nutrient accumulation
- Regulation of seed size

Participating genes (sub-pathways included) (31): CBR_g11106, CBR_g11124, CBR_g20360, CBR_g21791, CBR_g22080, CBR_g22242, CBR_g22314, CBR_g23365, CBR_g3299, CBR_g36223, CBR_g37593, CBR_g44453, CBR_g45290, CBR_g46684, CBR_g50265, CBR_g50380, CBR_g50668, CBR_g50672, CBR_g50673, CBR_g50674, CBR_g50677, CBR_g50679, CBR_g50684, CBR_g51672, CBR_g53508, CBR_g54339, CBR_g60253, CBR_g6392, CBR_g79225, CBR_g84048, CBR_g950